Organism: Oryza rufipogon
Source: PlantRegMap (part 1 of 7)
Method: promoter scan with the factor's binding motif, no further support

Genes with the motif in their promoter (13692):
ORUFI05G30000 ORUFI07G25540 ORUFI01G11300 ORUFI01G42240 ORUFI01G31910 ORUFI12G14520 ORUFI04G02890 ORUFI08G04350 ORUFI01G21920 ORUFI02G03330 ORUFI03G14220 ORUFI08G15770 ORUFI03G25420 ORUFI04G01900 ORUFI02G19750 ORUFI08G17900 ORUFI04G29920 ORUFI07G00670 ORUFI02G08610 ORUFI09G07910 ORUFI05G20760 ORUFI09G06560 ORUFI06G09570 ORUFI09G14400 ORUFI01G27960
ORUFI03G16070 ORUFI10G13110 ORUFI08G03770 ORUFI04G06510 ORUFI03G17100 ORUFI05G22040 ORUFI12G19690 ORUFI01G36210 ORUFI11G04110 ORUFI05G22650 ORUFI05G09370 ORUFI08G18540 ORUFI12G14230 ORUFI02G22910 ORUFI02G07490 ORUFI02G32270 ORUFI02G22420 ORUFI06G09630 ORUFI03G17360 ORUFI05G29430 ORUFI12G14110 ORUFI02G38770 ORUFI11G16630 ORUFI11G08580 ORUFI11G23080
ORUFI10G19740 ORUFI04G31970 ORUFI09G00970 ORUFI01G32250 ORUFI08G03980 ORUFI04G03410 ORUFI08G25780 ORUFI07G16580 ORUFI02G17800 ORUFI04G03860 ORUFI10G13240 ORUFI11G02110 ORUFI07G21010 ORUFI10G13950 ORUFI02G21310 ORUFI05G27510 ORUFI04G26380 ORUFI01G11710 ORUFI07G16640 ORUFI02G25890 ORUFI10G05970 ORUFI01G02830 ORUFI11G14500 ORUFI08G22970 ORUFI10G18600
ORUFI09G18050 ORUFI12G18370 ORUFI08G19030 ORUFI08G05700 ORUFI07G14010 ORUFI03G34740 ORUFI12G19510 ORUFI09G16770 ORUFI01G07270 ORUFI01G45560 ORUFI02G07470 ORUFI06G15880 ORUFI02G07730 ORUFI10G15100 ORUFI01G22930 ORUFI09G08960 ORUFI01G16180 ORUFI03G40700 ORUFI01G04450 ORUFI02G05030 ORUFI01G26490 ORUFI02G32330 ORUFI02G12800 ORUFI08G09830 ORUFI09G16670
ORUFI05G07350 ORUFI02G32630 ORUFI06G08530 ORUFI03G42850 ORUFI01G49100 ORUFI08G24860 ORUFI01G27840 ORUFI04G07550 ORUFI11G21660 ORUFI01G29080 ORUFI02G35010 ORUFI11G03820 ORUFI04G06120 ORUFI01G17340 ORUFI02G15610 ORUFI01G00300 ORUFI08G25300 ORUFI01G06290 ORUFI06G03720 ORUFI06G16310 ORUFI03G33530 ORUFI04G11320 ORUFI02G11320 ORUFI03G20740 ORUFI01G27060
ORUFI06G24630 ORUFI03G01200 ORUFI07G08110 ORUFI07G09970 ORUFI01G33090 ORUFI12G11230 ORUFI10G04120 ORUFI11G12250 ORUFI12G18690 ORUFI10G04360 EPlORUG00000000495 ORUFI01G03270 ORUFI07G23300 ORUFI05G26370 ORUFI05G03490 ORUFI05G14260 ORUFI11G13410 ORUFI12G14550 ORUFI06G08060 ORUFI01G01850 ORUFI12G06630 ORUFI11G22790 ORUFI03G38080 ORUFI05G27190 ORUFI01G04120
ORUFI02G26880 ORUFI09G07880 ORUFI06G09990 ORUFI01G47760 ORUFI04G13180 ORUFI04G07230 ORUFI01G35680 ORUFI04G03660 ORUFI03G03980 ORUFI08G07580 ORUFI08G20600 ORUFI04G09330 ORUFI02G13030 ORUFI02G00930 ORUFI10G16900 ORUFI02G03680 ORUFI12G19740 ORUFI06G28250 ORUFI07G07580 ORUFI10G15050 ORUFI01G23950 ORUFI11G16260 ORUFI05G00450 ORUFI07G00740 ORUFI01G06440
ORUFI02G29800 ORUFI01G41950 ORUFI07G16200 ORUFI04G20650 ORUFI05G24370 ORUFI02G15800 ORUFI05G00940 ORUFI08G11710 ORUFI01G23840 ORUFI04G22970 ORUFI02G11970 ORUFI07G13040 ORUFI11G21030 ORUFI03G06480 ORUFI06G03890 ORUFI04G00100 ORUFI12G18290 ORUFI04G19720 ORUFI03G31200 ORUFI04G11680 ORUFI07G16260 ORUFI12G19880 ORUFI03G18620 ORUFI06G00400 ORUFI01G33080
ORUFI01G35540 ORUFI02G28620 ORUFI12G10340 ORUFI02G34810 ORUFI02G12370 ORUFI01G01000 ORUFI05G18230 ORUFI12G06310 ORUFI09G12580 ORUFI03G40140 ORUFI05G07780 ORUFI09G11130 ORUFI01G16880 ORUFI03G38620 ORUFI01G37960 ORUFI06G17800 ORUFI08G01290 ORUFI11G07010 ORUFI10G01170 ORUFI12G20310 ORUFI03G42220 ORUFI12G03410 ORUFI11G04410 ORUFI02G12090 ORUFI05G10860
ORUFI07G18610 ORUFI05G24380 ORUFI09G09140 ORUFI04G23550 ORUFI03G38770 ORUFI12G20630 ORUFI06G20790 ORUFI05G26690 ORUFI12G17360 ORUFI01G32640 ORUFI07G12170 EPlORUG00000000941 ORUFI04G26300 ORUFI05G00120 ORUFI04G31660 ORUFI02G33970 ORUFI03G35050 ORUFI12G12580 ORUFI08G15810 ORUFI06G25600 ORUFI07G25770 ORUFI02G04630 ORUFI03G38930 ORUFI09G21760 ORUFI04G27580
ORUFI08G25440 ORUFI03G05470 ORUFI02G10520 ORUFI12G17310 ORUFI07G27310 ORUFI08G12940 ORUFI12G17460 ORUFI01G31440 ORUFI03G04900 ORUFI05G06710 ORUFI07G10730 ORUFI12G07240 ORUFI03G11540 ORUFI10G18470 ORUFI02G37150 ORUFI03G22460 ORUFI01G33610 ORUFI03G04800 ORUFI03G31420 ORUFI12G06960 ORUFI12G20320 ORUFI03G30070 ORUFI08G25050 ORUFI11G08620 ORUFI10G20800
ORUFI12G15820 ORUFI11G09640 ORUFI11G03660 ORUFI01G09530 ORUFI10G17020 ORUFI08G17230 ORUFI01G44060 ORUFI02G07110 ORUFI02G10070 ORUFI08G13730 ORUFI07G06800 ORUFI10G06450 ORUFI01G32230 ORUFI01G04640 ORUFI04G04140 ORUFI11G12460 ORUFI01G30720 ORUFI08G11590 ORUFI10G11770 ORUFI01G43250 ORUFI05G06840 ORUFI11G07850 ORUFI01G28210 ORUFI06G23870 ORUFI05G07770
ORUFI06G17610 ORUFI08G16760 ORUFI09G21050 ORUFI05G16140 ORUFI03G13760 ORUFI08G02490 ORUFI07G22580 ORUFI04G20990 ORUFI06G14140 ORUFI12G16160 ORUFI07G26580 ORUFI03G19310 ORUFI10G09520 ORUFI03G07500 ORUFI06G03300 EPlORUG00000000321 ORUFI01G12130 ORUFI07G04930 ORUFI05G15530 ORUFI02G35380 ORUFI03G09750 ORUFI10G10410 ORUFI06G18980 ORUFI08G01950 ORUFI08G04780
ORUFI07G22530 ORUFI12G00040 ORUFI01G00790 ORUFI11G10100 ORUFI11G11830 ORUFI12G19180 ORUFI03G05530 ORUFI03G03950 ORUFI06G15450 ORUFI02G34760 ORUFI10G00340 ORUFI10G05270 ORUFI12G01360 ORUFI07G20710 ORUFI10G05390 ORUFI01G22650 ORUFI03G16410 ORUFI04G04520 ORUFI10G20290 ORUFI08G24390 ORUFI05G11550 ORUFI01G44410 ORUFI01G20930 ORUFI05G07000 ORUFI08G17630
ORUFI11G01390 ORUFI01G32390 ORUFI04G32670 ORUFI11G09040 ORUFI02G02820 ORUFI06G20860 ORUFI12G16740 ORUFI04G31340 ORUFI12G20290 ORUFI05G20130 ORUFI03G07270 ORUFI07G04710 ORUFI07G26900 ORUFI01G24690 ORUFI08G08000 ORUFI09G03540 ORUFI03G09370 ORUFI04G09770 ORUFI11G22170 ORUFI10G04110 ORUFI01G36720 ORUFI12G21220 ORUFI06G29070 ORUFI01G28260 ORUFI11G15800
ORUFI08G09050 ORUFI02G39990 ORUFI06G09640 ORUFI10G01820 ORUFI03G12560 ORUFI01G11850 ORUFI03G16310 ORUFI03G02050 ORUFI09G16030 ORUFI01G28440 ORUFI05G26850 ORUFI12G17550 ORUFI07G14950 ORUFI06G03950 ORUFI04G20110 ORUFI05G07020 EPlORUG00000000504 ORUFI12G12760 ORUFI01G08260 ORUFI10G10660 ORUFI12G04600 ORUFI02G05950 ORUFI02G16750 ORUFI01G40320 ORUFI03G39380
ORUFI07G03640 ORUFI05G16880 ORUFI09G20780 ORUFI03G25990 ORUFI06G10600 ORUFI02G15200 ORUFI10G00850 ORUFI02G10240 ORUFI11G16100 ORUFI05G23810 ORUFI11G10800 ORUFI07G12720 ORUFI03G06840 ORUFI05G18730 ORUFI07G16850 ORUFI06G11260 ORUFI02G34740 ORUFI12G20900 ORUFI01G22620 ORUFI12G13780 ORUFI08G11880 ORUFI06G26660 ORUFI01G49120 ORUFI03G34700 ORUFI04G14390
ORUFI05G05170 ORUFI10G10540 ORUFI06G27440 ORUFI12G19220 ORUFI06G25450 ORUFI07G22090 ORUFI06G21440 ORUFI04G32520 ORUFI07G20320 ORUFI01G27300 ORUFI03G06440 ORUFI08G10930 ORUFI02G04830 ORUFI05G17850 ORUFI11G18950 ORUFI01G08740 ORUFI05G03570 ORUFI01G23710 ORUFI07G03230 ORUFI12G00060 ORUFI12G20120 ORUFI05G22630 ORUFI04G28410 ORUFI01G22030 ORUFI03G38420
ORUFI04G14170 ORUFI06G24430 ORUFI12G02310 ORUFI11G11390 ORUFI11G05510 ORUFI12G16610 ORUFI03G01980 ORUFI07G14160 ORUFI04G05900 ORUFI01G16780 ORUFI07G04110 ORUFI12G03130 ORUFI12G06540 ORUFI04G10540 ORUFI07G07960 ORUFI03G34980 ORUFI11G09530 ORUFI03G00500 ORUFI03G06460 ORUFI09G09360 ORUFI04G11800 ORUFI02G09310 ORUFI01G45260 ORUFI03G14950 ORUFI02G09260
ORUFI05G02920 ORUFI03G11750 ORUFI01G45020 ORUFI11G18580 ORUFI02G13430 ORUFI07G03440 ORUFI08G20720 ORUFI02G33200 ORUFI11G21220 ORUFI01G17750 ORUFI03G36150 ORUFI04G24140 ORUFI02G18660 ORUFI06G21340 ORUFI08G01900 ORUFI03G07020 ORUFI01G00500 ORUFI08G03650 ORUFI03G27790 ORUFI07G11890 ORUFI02G25730 ORUFI09G01500 ORUFI03G03690 ORUFI10G11390 ORUFI01G31620
ORUFI07G20770 ORUFI12G12340 ORUFI07G16520 ORUFI09G05110 ORUFI11G18200 ORUFI07G27800 ORUFI01G19530 ORUFI11G24540 ORUFI08G22740 ORUFI03G36500 ORUFI05G15510 ORUFI05G06160 ORUFI01G28480 ORUFI10G16980 ORUFI10G08770 ORUFI04G03530 ORUFI03G09720 ORUFI01G04360 ORUFI01G35450 ORUFI10G19250 ORUFI08G25260 ORUFI05G15200 ORUFI06G26700 ORUFI01G37590 ORUFI01G22810
ORUFI03G17560 ORUFI01G04780 ORUFI02G30520 ORUFI11G18370 ORUFI09G15220 ORUFI02G21810 ORUFI05G14770 ORUFI02G18270 ORUFI06G20800 ORUFI05G14120 ORUFI08G03620 ORUFI08G00960 ORUFI03G02560 ORUFI01G38150 ORUFI02G14740 ORUFI06G27720 ORUFI11G14490 ORUFI04G15170 ORUFI12G22370 ORUFI10G16390 ORUFI07G10420 ORUFI12G16470 ORUFI04G23520 ORUFI09G15560 ORUFI02G09320
ORUFI04G14250 ORUFI06G24500 ORUFI09G00080 ORUFI01G36130 ORUFI06G13820 ORUFI08G23220 ORUFI03G23550 ORUFI08G04270 ORUFI11G17950 ORUFI04G13660 ORUFI09G03680 ORUFI01G22310 ORUFI09G00780 ORUFI03G40680 ORUFI01G45890 ORUFI06G23490 ORUFI03G40160 ORUFI04G20690 ORUFI04G24790 ORUFI05G12410 ORUFI05G16190 ORUFI12G02490 ORUFI03G40760 ORUFI04G08070 ORUFI01G10630
ORUFI09G03670 ORUFI02G14350 ORUFI11G00530 ORUFI01G13340 ORUFI02G18300 ORUFI02G17290 ORUFI06G23980 ORUFI04G26190 ORUFI04G01240 ORUFI04G11350 ORUFI10G12680 ORUFI02G08560 ORUFI01G21300 ORUFI03G42910 ORUFI09G20730 ORUFI02G09650 ORUFI04G01080 ORUFI07G25560 ORUFI11G09030 ORUFI10G08890 ORUFI06G01220 ORUFI10G20440 ORUFI09G20700 ORUFI11G01090 ORUFI12G01760
ORUFI07G09490 ORUFI08G09920 ORUFI07G13660 ORUFI03G18500 ORUFI03G42660 ORUFI11G02480 ORUFI08G21080 ORUFI06G13710 ORUFI09G14770 ORUFI10G16080 ORUFI09G08830 ORUFI02G26490 ORUFI03G00300 ORUFI01G29930 ORUFI11G11130 ORUFI01G24840 ORUFI05G25700 ORUFI06G25040 ORUFI10G12940 ORUFI06G05180 ORUFI09G01000 ORUFI08G06440 ORUFI06G26200 ORUFI06G02080 ORUFI01G46450
ORUFI01G34200 ORUFI03G25980 ORUFI07G02130 ORUFI06G08700 ORUFI09G19920 ORUFI01G37830 ORUFI11G08390 ORUFI04G15110 ORUFI08G18400 ORUFI02G18160 ORUFI05G26860 ORUFI01G33020 ORUFI01G09790 ORUFI03G32240 ORUFI04G17770 ORUFI05G11660 ORUFI03G07240 ORUFI07G06860 ORUFI04G22080 ORUFI04G04910 ORUFI02G40160 ORUFI10G12960 ORUFI07G11290 ORUFI03G25170 ORUFI04G16760
ORUFI03G16750 ORUFI09G12460 ORUFI03G07000 ORUFI08G26320 ORUFI01G44660 ORUFI04G08120 ORUFI08G06980 ORUFI08G03660 ORUFI03G04680 ORUFI01G26450 ORUFI12G18330 ORUFI02G13880 ORUFI11G15270 ORUFI03G30240 ORUFI09G14100 ORUFI02G20910 ORUFI11G02840 ORUFI06G09310 ORUFI04G10190 ORUFI05G17380 ORUFI03G42580 ORUFI06G12910 ORUFI03G01170 ORUFI02G32230 ORUFI05G06320
ORUFI05G06040 ORUFI06G20030 ORUFI02G06310 ORUFI12G06900 ORUFI07G25940 ORUFI03G04320 ORUFI08G19190 ORUFI10G06160 ORUFI11G05410 ORUFI03G23490 ORUFI12G17870 ORUFI12G21170 ORUFI01G43070 ORUFI07G08130 ORUFI12G02930 ORUFI11G17550 ORUFI04G11360 ORUFI11G12260 ORUFI01G37660 ORUFI10G19880 ORUFI05G28100 ORUFI02G13360 ORUFI03G35850 ORUFI01G48840 ORUFI01G45230
ORUFI05G14810 ORUFI04G08140 ORUFI06G27340 ORUFI03G01870 ORUFI07G25390 ORUFI08G23380 ORUFI10G20640 ORUFI08G14800 ORUFI12G15910 ORUFI05G21140 ORUFI11G00170 ORUFI01G43730 ORUFI12G21250 ORUFI09G18020 ORUFI04G31150 ORUFI04G10060 ORUFI02G32710 ORUFI10G10250 ORUFI04G21690 ORUFI08G22320 ORUFI03G37870 ORUFI08G10290 ORUFI08G14930 ORUFI01G13060 ORUFI03G25770
ORUFI12G18430 ORUFI11G05250 ORUFI04G31470 ORUFI03G28760 ORUFI07G24180 ORUFI03G36240 ORUFI10G02390 ORUFI12G18210 ORUFI06G03000 ORUFI02G21090 ORUFI10G15920 ORUFI12G14660 ORUFI06G09920 ORUFI03G03290 ORUFI06G05880 ORUFI04G21930 ORUFI09G10480 ORUFI09G15340 ORUFI05G27810 ORUFI12G04360 ORUFI01G43150 ORUFI07G15500 ORUFI03G07050 ORUFI09G15720 EPlORUG00000003183
ORUFI07G22960 ORUFI01G48270 ORUFI03G10930 ORUFI06G05560 ORUFI02G12100 ORUFI03G15220 ORUFI04G24770 ORUFI10G01720 ORUFI03G23270 ORUFI11G20550 ORUFI07G13250 ORUFI05G07060 ORUFI04G29550 ORUFI06G18500 ORUFI06G29280 ORUFI04G09780 ORUFI09G08380 ORUFI09G05030 ORUFI05G26290 ORUFI11G21740 ORUFI01G25280 ORUFI05G27710 ORUFI12G02680 ORUFI07G13430 ORUFI01G36040
ORUFI02G01890 ORUFI01G34100 ORUFI04G19910 ORUFI08G08290 ORUFI05G21660 ORUFI03G07630 ORUFI01G30690 ORUFI07G00560 ORUFI10G20230 ORUFI07G25330 ORUFI02G21740 ORUFI01G39190 ORUFI11G03770 ORUFI01G28690 ORUFI06G21080 ORUFI10G07540 ORUFI10G11110 ORUFI11G13070 ORUFI09G16370 ORUFI01G07040 ORUFI09G10740 ORUFI10G11570 ORUFI07G06790 ORUFI04G21620 ORUFI02G18760
ORUFI10G09960 ORUFI04G28070 ORUFI02G10490 ORUFI02G31330 ORUFI06G27070 ORUFI01G22900 ORUFI06G04890 ORUFI06G05370 ORUFI04G27450 ORUFI02G29750 ORUFI11G24460 ORUFI03G15240 ORUFI03G20110 ORUFI02G18870 ORUFI10G17800 ORUFI12G02600 ORUFI10G04950 ORUFI03G12470 ORUFI06G04660 ORUFI08G01430 ORUFI01G44080 ORUFI08G22300 ORUFI07G24490 ORUFI03G43660 ORUFI07G23050
ORUFI02G03740 ORUFI03G17280 ORUFI04G01470 ORUFI09G06090 ORUFI05G20680 ORUFI01G12950 ORUFI01G44590 ORUFI03G00470 ORUFI01G49140 ORUFI02G07570 ORUFI01G34830 ORUFI05G12240 ORUFI07G04670 ORUFI05G27040 ORUFI12G13900 ORUFI05G05100 ORUFI03G20170 ORUFI02G16720 ORUFI04G26690 ORUFI02G25550 ORUFI12G00240 ORUFI09G02430 ORUFI05G05970 ORUFI02G02710 ORUFI02G26370
ORUFI08G01080 ORUFI07G23950 ORUFI02G14260 ORUFI06G01930 ORUFI01G06680 ORUFI03G41990 ORUFI12G09470 ORUFI12G18490 ORUFI11G17870 ORUFI06G19080 ORUFI07G24560 ORUFI07G05160 ORUFI05G06540 ORUFI11G18510 ORUFI04G11940 ORUFI09G21680 ORUFI05G13850 ORUFI07G25050 ORUFI01G07140 ORUFI12G18080 ORUFI02G00950 ORUFI01G31990 ORUFI01G35390 ORUFI01G28180 ORUFI11G17300
ORUFI05G20330 ORUFI08G03360 ORUFI07G06920 ORUFI12G14330 ORUFI05G01460 ORUFI06G25010 ORUFI05G29410 ORUFI07G20780 ORUFI08G26430 ORUFI06G24510 ORUFI08G18370 ORUFI10G19370 ORUFI05G19340 ORUFI09G20090 ORUFI11G17850 ORUFI05G25060 ORUFI06G24910 EPlORUG00000002787 EPlORUG00000000641 ORUFI11G17430 ORUFI01G29410 ORUFI03G23760 ORUFI03G19820 ORUFI03G20970 ORUFI08G02040
ORUFI01G24450 ORUFI01G37250 ORUFI03G38830 ORUFI01G17490 ORUFI12G14670 ORUFI10G08930 ORUFI06G11880 ORUFI10G16010 ORUFI05G04250 ORUFI08G17550 ORUFI04G15280 ORUFI06G02060 ORUFI07G24150 ORUFI07G26000 ORUFI01G03360 ORUFI04G07490 ORUFI02G35420 ORUFI07G01500 ORUFI09G12800 ORUFI01G10470 ORUFI07G01470 ORUFI05G30270 ORUFI12G06700 ORUFI08G17140 ORUFI07G11470
ORUFI06G27960 ORUFI01G29990 ORUFI03G19130 ORUFI06G23250 ORUFI01G48800 ORUFI05G21840 ORUFI03G38870 ORUFI11G03630 ORUFI02G18940 ORUFI06G22410 ORUFI02G29570 ORUFI11G03930 ORUFI03G34040 ORUFI11G01370 ORUFI02G20160 ORUFI08G14900 ORUFI06G29390 ORUFI11G20450 ORUFI10G15960 ORUFI01G04840 ORUFI07G23960 ORUFI06G17040 ORUFI07G08510 ORUFI05G04210 ORUFI08G16620
ORUFI12G14380 ORUFI02G32960 ORUFI05G15720 ORUFI01G49320 ORUFI02G25680 ORUFI12G02550 ORUFI01G23900 ORUFI11G21210 ORUFI10G14180 ORUFI02G39840 ORUFI05G04860 ORUFI05G02270 ORUFI09G19510 ORUFI02G01490 ORUFI06G20150 ORUFI06G15720 EPlORUG00000000687 ORUFI12G21440 ORUFI05G00010 ORUFI07G01370 ORUFI05G14400 ORUFI02G19600 ORUFI04G22490 ORUFI04G18420 ORUFI01G07920
ORUFI06G21540 ORUFI02G16230 ORUFI05G05930 ORUFI07G01690 ORUFI02G12490 ORUFI06G28240 ORUFI10G07820 ORUFI12G06950 ORUFI04G21540 ORUFI09G16540 ORUFI01G27690 ORUFI02G32940 ORUFI08G07070 ORUFI03G23160 ORUFI12G19980 ORUFI03G17660 ORUFI03G00270 ORUFI07G00900 ORUFI08G24330 ORUFI07G19850 ORUFI12G05530 ORUFI01G41270 ORUFI10G04190 ORUFI01G26210 EPlORUG00000000469
ORUFI12G12560 ORUFI04G11440 ORUFI03G19010 ORUFI05G09640 ORUFI07G26210 ORUFI03G14250 ORUFI08G15590 ORUFI04G01730 ORUFI10G15880 ORUFI11G20120 ORUFI05G18860 ORUFI11G04220 ORUFI10G16280 ORUFI01G41850 ORUFI12G09540 EPlORUG00000000050 ORUFI10G17280 ORUFI04G25220 ORUFI05G10190 ORUFI01G30370 ORUFI03G35310 ORUFI04G05960 ORUFI11G20230 ORUFI11G19300 ORUFI04G26820
ORUFI08G02050 ORUFI05G23110 ORUFI02G27550 ORUFI04G00600 ORUFI12G20750 EPlORUG00000000034 ORUFI11G19500 ORUFI10G12850 ORUFI07G19980 ORUFI01G07000 ORUFI06G09000 ORUFI03G26880 ORUFI03G22100 ORUFI06G12840 ORUFI02G27630 ORUFI02G16810 ORUFI03G30980 ORUFI07G13580 ORUFI07G10150 ORUFI02G01570 ORUFI07G00130 ORUFI11G03620 ORUFI11G04020 EPlORUG00000002410 ORUFI01G29160
ORUFI02G18910 ORUFI01G00100 ORUFI03G22920 ORUFI04G06780 ORUFI03G14960 ORUFI02G33520 ORUFI12G01270 ORUFI06G04760 ORUFI01G48060 ORUFI10G16140 ORUFI01G38600 ORUFI09G07810 ORUFI06G13920 ORUFI08G23610 ORUFI01G37650 ORUFI11G07440 ORUFI05G26750 ORUFI02G04060 ORUFI02G38610 ORUFI05G02310 ORUFI11G22520 ORUFI08G14090 ORUFI10G11600 ORUFI06G04720 ORUFI01G03190
ORUFI08G05060 ORUFI08G23250 ORUFI02G39130 ORUFI01G25100 ORUFI04G14640 ORUFI01G34300 ORUFI08G21310 ORUFI02G10310 ORUFI05G18980 ORUFI08G00030 ORUFI12G19990 ORUFI11G03190 ORUFI10G02130 ORUFI01G21870 ORUFI02G10540 ORUFI03G35760 ORUFI09G11190 ORUFI03G31830 ORUFI02G09810 ORUFI03G41650 ORUFI07G21150 ORUFI05G28400 ORUFI12G00220 ORUFI02G35740 ORUFI03G23590
ORUFI01G19810 ORUFI11G04400 ORUFI09G15970 ORUFI11G05530 ORUFI03G37200 ORUFI01G08690 ORUFI03G26750 ORUFI01G32780 ORUFI01G37850 EPlORUG00000002860 ORUFI03G28780 ORUFI09G06480 ORUFI06G20610 ORUFI05G09920 ORUFI06G17790 ORUFI01G09190 ORUFI03G04970 ORUFI04G18840 ORUFI12G15960 ORUFI04G30970 ORUFI11G08710 ORUFI03G18020 EPlORUG00000000539 ORUFI05G20270 ORUFI08G00340
ORUFI01G15180 ORUFI09G06940 ORUFI11G24760 ORUFI02G21230 ORUFI03G34280 ORUFI06G29710 ORUFI04G23100 ORUFI02G03750 ORUFI01G27870 ORUFI10G11430 ORUFI08G17020 ORUFI03G19730 ORUFI05G00920 EPlORUG00000001872 ORUFI12G17170 ORUFI11G20770 ORUFI05G18880 ORUFI09G04420 ORUFI11G06800 ORUFI10G09260 ORUFI04G25790 ORUFI02G34350 ORUFI12G14950 ORUFI03G09150 ORUFI01G35700
ORUFI11G19740 ORUFI08G22600 ORUFI04G13120 ORUFI06G03620 ORUFI03G22400 ORUFI12G07420 ORUFI03G11410 ORUFI12G13060 ORUFI01G43950 ORUFI04G30600 ORUFI02G30570 ORUFI07G15940 ORUFI06G18290 EPlORUG00000000313 ORUFI06G27970 ORUFI02G10530 ORUFI02G23750 ORUFI07G06240 ORUFI04G20520 ORUFI09G14300 ORUFI11G19590 ORUFI04G08900 ORUFI11G19900 ORUFI10G16030 ORUFI09G12130
ORUFI09G18040 ORUFI04G09600 ORUFI05G13880 ORUFI04G14030 ORUFI02G11500 ORUFI10G21000 EPlORUG00000003110 ORUFI06G08990 ORUFI02G12430 ORUFI02G35140 ORUFI01G29660 EPlORUG00000001774 ORUFI01G14440 EPlORUG00000001840 ORUFI02G06690 ORUFI12G00870 ORUFI11G16230 ORUFI06G21640 ORUFI06G10440 ORUFI03G19270 ORUFI03G38360 ORUFI11G07430 ORUFI08G12610 ORUFI05G18210 ORUFI01G42480
ORUFI06G18220 ORUFI03G08590 ORUFI06G11740 ORUFI08G17690 ORUFI08G16210 ORUFI05G09160 ORUFI03G11120 ORUFI09G06660 ORUFI01G11390 ORUFI07G22440 ORUFI05G17500 ORUFI01G10700 ORUFI01G08700 ORUFI08G25960 ORUFI01G02750 ORUFI04G19870 ORUFI02G07130 ORUFI02G15740 ORUFI09G01750 ORUFI01G25550 ORUFI04G32040 ORUFI11G25080 ORUFI03G17470 ORUFI05G01410 ORUFI11G01770
ORUFI03G37680 ORUFI06G07810 ORUFI06G18420 ORUFI06G13870 ORUFI03G13640 ORUFI09G20360 ORUFI08G05460 ORUFI09G19470 ORUFI02G32250 ORUFI05G20700 ORUFI10G09630 ORUFI12G20180 ORUFI01G01080 ORUFI06G28210 ORUFI11G02920 ORUFI04G26960 ORUFI06G16380 ORUFI04G12450 ORUFI04G02290 ORUFI08G12380 ORUFI01G34430 ORUFI09G11550 ORUFI04G08200 ORUFI01G19590 ORUFI01G29170
ORUFI03G08460 ORUFI07G08950 ORUFI03G35320 ORUFI11G14410 ORUFI09G14150 ORUFI07G05410 ORUFI10G18540 ORUFI07G00140 ORUFI01G39240 ORUFI03G12960 ORUFI05G16850 ORUFI01G29840 ORUFI05G28870 ORUFI04G14620 ORUFI06G06600 ORUFI02G21480 ORUFI04G01850 ORUFI06G06310 ORUFI04G21880 ORUFI04G16830 ORUFI05G25230 ORUFI10G15060 ORUFI11G06260 ORUFI08G06750 ORUFI03G22220
ORUFI05G09180 ORUFI01G47270 ORUFI03G32130 ORUFI08G16060 ORUFI01G35120 ORUFI11G07700 ORUFI03G40840 ORUFI01G19070 ORUFI10G12460 ORUFI02G32460 ORUFI11G15070 ORUFI04G27130 ORUFI05G08160 ORUFI05G03580 ORUFI01G24470 ORUFI12G20280 ORUFI11G19760 ORUFI01G24430 ORUFI02G31590 ORUFI03G39660 ORUFI12G00560 ORUFI04G15840 ORUFI03G40540 ORUFI02G16890 ORUFI09G19380
ORUFI05G28240 ORUFI03G24700 ORUFI01G30000 ORUFI03G15370 ORUFI08G17570 EPlORUG00000002759 ORUFI06G22930 ORUFI12G17590 ORUFI10G00640 ORUFI01G03020 ORUFI01G03470 ORUFI03G04120 ORUFI06G12450 ORUFI08G12670 ORUFI05G28220 ORUFI07G26050 ORUFI03G10670 ORUFI09G19520 ORUFI05G21030 ORUFI08G00190 ORUFI03G14800 ORUFI01G19830 ORUFI12G04950 ORUFI04G29690 ORUFI05G16040
ORUFI03G28400 ORUFI11G06850 ORUFI04G31720 ORUFI01G05680 ORUFI01G29650 ORUFI03G36250 ORUFI03G01620 ORUFI03G13650 ORUFI03G25590 ORUFI05G15770 ORUFI04G24560 EPlORUG00000000589 ORUFI05G22150 ORUFI08G04460 ORUFI12G14340 ORUFI06G27140 ORUFI02G03150 ORUFI01G30580 ORUFI01G44470 ORUFI11G16720 ORUFI11G16080 ORUFI08G17600 ORUFI05G16410 ORUFI01G30410 ORUFI10G14080
ORUFI01G12880 ORUFI05G01970 ORUFI12G01410 ORUFI12G14180 ORUFI01G03080 ORUFI04G18620 ORUFI01G15760 ORUFI03G37250 ORUFI06G02200 ORUFI01G42700 ORUFI05G05360 ORUFI01G11430 ORUFI12G15880 ORUFI10G10800 ORUFI12G19240 ORUFI07G04790 ORUFI12G02460 ORUFI07G14410 ORUFI09G06830 ORUFI07G22220 ORUFI03G34200 ORUFI06G14120 ORUFI03G31860 ORUFI09G07320 ORUFI10G02190
ORUFI11G16960 ORUFI02G17390 ORUFI03G27930 ORUFI02G26470 ORUFI05G17710 ORUFI09G20150 ORUFI01G34260 ORUFI02G30550 ORUFI06G29480 ORUFI05G30140 ORUFI09G15380 ORUFI07G24440 ORUFI10G11680 ORUFI08G24400 ORUFI05G01690 ORUFI11G10490 ORUFI01G47460 ORUFI09G00790 ORUFI03G26180 ORUFI12G05340 ORUFI03G29510 ORUFI12G22410 ORUFI03G26330 ORUFI11G18990 ORUFI06G29160
ORUFI03G15750 ORUFI09G19310 ORUFI01G16820 ORUFI02G12060 ORUFI01G48930 ORUFI07G08810 ORUFI05G22730 ORUFI09G06250 ORUFI02G17710 ORUFI02G19640 ORUFI03G36440 ORUFI03G02230 ORUFI05G26710 ORUFI06G04040 ORUFI08G07590 ORUFI06G23050 ORUFI01G11330 ORUFI09G12510 ORUFI09G14420 ORUFI04G14280 ORUFI02G09280 ORUFI10G13220 ORUFI07G02870 ORUFI05G17990 ORUFI05G24950
ORUFI09G19220 ORUFI11G23250 ORUFI02G25220 ORUFI12G21770 ORUFI03G05600 ORUFI12G05580 ORUFI09G13180 ORUFI02G36210 ORUFI02G29990 ORUFI03G17860 ORUFI12G08690 ORUFI02G30890 ORUFI07G10360 ORUFI10G15930 ORUFI03G10660 ORUFI03G07310 ORUFI03G31540 EPlORUG00000001419 ORUFI12G11300 ORUFI04G25920 ORUFI12G03990 ORUFI03G03790 ORUFI07G18750 ORUFI07G22310 ORUFI05G08090
ORUFI08G22630 ORUFI02G30500 ORUFI01G15820 ORUFI05G09430 ORUFI03G18590 ORUFI07G08220 ORUFI12G00070 ORUFI03G37320 ORUFI09G01780 ORUFI02G01310 ORUFI05G07640 ORUFI11G11750 ORUFI09G00110 ORUFI01G15170 ORUFI06G10400 ORUFI02G09630 ORUFI06G18410 ORUFI10G10110 ORUFI11G20950 ORUFI05G21520 ORUFI01G07550 ORUFI05G05270 ORUFI02G27270 ORUFI11G22460 EPlORUG00000002452
ORUFI03G33860 ORUFI10G17670 ORUFI02G18670 ORUFI05G20650 ORUFI01G42230 ORUFI09G08410 ORUFI01G27420 ORUFI06G22740 ORUFI06G07190 ORUFI08G16310 ORUFI03G15860 ORUFI03G41100 ORUFI05G29650 ORUFI03G07390 ORUFI04G32090 ORUFI09G12900 ORUFI10G01400 ORUFI08G03780 ORUFI10G12980 ORUFI04G19040 ORUFI09G16860 ORUFI05G30200 ORUFI04G20230 ORUFI12G01000 ORUFI05G09450
ORUFI04G01020 ORUFI04G16190 ORUFI03G13990 ORUFI06G08140 ORUFI10G17510 ORUFI03G01240 EPlORUG00000000323 ORUFI08G19670 ORUFI07G14630 ORUFI10G13050 ORUFI05G14800 ORUFI08G19580 ORUFI11G07410 ORUFI11G04760 ORUFI12G22350 ORUFI02G39830 ORUFI04G11540 ORUFI03G01380 ORUFI03G00910 ORUFI05G05320 ORUFI11G00350 ORUFI04G25160 ORUFI06G11950 ORUFI01G22740 ORUFI07G28240
ORUFI03G27740 ORUFI08G19210 ORUFI10G19960 ORUFI04G19300 ORUFI04G02850 ORUFI10G07030 ORUFI06G07440 ORUFI03G20540 ORUFI09G03660 ORUFI04G07140 ORUFI11G17890 ORUFI08G22100 ORUFI11G24850 ORUFI01G45850 ORUFI10G13940 ORUFI01G23790 ORUFI01G43480 ORUFI05G18560 ORUFI03G34840 ORUFI03G11400 ORUFI12G05280 ORUFI01G10080 ORUFI12G06820 ORUFI04G16260 ORUFI03G18610
ORUFI10G17940 ORUFI06G03270 ORUFI04G27350 ORUFI09G10810 ORUFI02G28520 ORUFI07G26220 ORUFI03G35930 ORUFI03G23770 ORUFI08G21700 ORUFI01G20440 ORUFI10G08720 ORUFI02G01520 ORUFI11G14720 ORUFI02G00070 ORUFI05G19940 ORUFI06G25260 ORUFI03G28580 ORUFI05G20070 ORUFI06G06140 ORUFI02G03470 ORUFI07G16710 ORUFI05G28850 ORUFI10G09830 EPlORUG00000000402 ORUFI02G24970
ORUFI11G07250 ORUFI12G17750 ORUFI01G08880 ORUFI07G15910 ORUFI02G01810 ORUFI06G29840 ORUFI12G19150 ORUFI01G25870 ORUFI09G21940 ORUFI05G07090 ORUFI05G07740 ORUFI05G07830 ORUFI01G07430 ORUFI03G09600 ORUFI11G21000 ORUFI05G30090 ORUFI06G09060 ORUFI08G22230 ORUFI11G16460 ORUFI06G03280 ORUFI04G13310 ORUFI03G25520 ORUFI08G08080 ORUFI02G38910 EPlORUG00000002947
ORUFI12G12040 ORUFI07G03130 ORUFI04G15140 ORUFI06G28940 ORUFI02G39280 ORUFI08G02430 ORUFI05G02950 ORUFI03G41960 ORUFI08G19540 ORUFI09G04870 ORUFI09G20440 ORUFI02G28570 ORUFI02G36440 ORUFI07G05120 ORUFI02G31370 ORUFI12G20300 ORUFI02G04070 ORUFI04G19900 ORUFI03G06100 ORUFI09G12010 ORUFI09G15540 ORUFI05G26840 ORUFI03G32360 ORUFI11G06860 ORUFI06G09800
ORUFI01G36190 ORUFI01G21420 ORUFI01G44460 ORUFI05G06700 ORUFI05G01230 ORUFI04G25080 ORUFI04G03230 ORUFI05G29770 ORUFI10G20650 ORUFI03G20130 ORUFI02G30300 ORUFI01G40520 ORUFI05G15280 ORUFI02G07120 ORUFI12G09480 ORUFI04G31100 ORUFI05G14160 ORUFI02G20280 ORUFI06G29770 ORUFI06G13000 ORUFI03G43500 ORUFI01G36080 ORUFI05G19390 ORUFI03G02400 ORUFI10G16090
ORUFI07G23200 ORUFI01G22410 ORUFI12G22140 ORUFI07G17930 ORUFI07G20800 ORUFI07G16170 ORUFI12G21930 ORUFI06G20080 ORUFI07G27450 ORUFI10G18030 ORUFI08G04360 EPlORUG00000000836 ORUFI04G08830 ORUFI01G38770 ORUFI09G13510 ORUFI10G06150 ORUFI10G11740 ORUFI07G15680 ORUFI12G15720 ORUFI11G12470 ORUFI04G08290 ORUFI04G06800 ORUFI05G30080 ORUFI03G39960 ORUFI12G04980
ORUFI11G07170 ORUFI03G12600 ORUFI12G08660 ORUFI01G19560 ORUFI04G22340 ORUFI06G19860 ORUFI02G19270 ORUFI12G11750 ORUFI07G14860 ORUFI11G02550 ORUFI01G20260 ORUFI05G21050 ORUFI09G05050 ORUFI09G05450 ORUFI12G05590 ORUFI04G00360 ORUFI06G16470 ORUFI09G07370 ORUFI01G42040 ORUFI06G05200 ORUFI05G14720 ORUFI08G25410 ORUFI07G22510 ORUFI06G29970 ORUFI07G18930
ORUFI07G03790 ORUFI06G26170 ORUFI02G35330 ORUFI07G10210 ORUFI09G13050 ORUFI06G18840 ORUFI03G01650 ORUFI11G18590 ORUFI03G30640 ORUFI04G15330 ORUFI05G20750 ORUFI08G13050 ORUFI05G21190 ORUFI06G13450 ORUFI03G35450 ORUFI03G19420 ORUFI07G14420 ORUFI05G27740 ORUFI06G18230 ORUFI12G03880 ORUFI08G16710 ORUFI06G01150 ORUFI01G27880 ORUFI04G19030 ORUFI11G19040
ORUFI08G12510 ORUFI05G11940 ORUFI02G06080 ORUFI11G23690 ORUFI12G20770 ORUFI07G18240 ORUFI05G15290 ORUFI01G03230 ORUFI01G17320 ORUFI07G19260 ORUFI01G05190 ORUFI11G09980 ORUFI06G00200 ORUFI02G20840 ORUFI07G15490 ORUFI01G08070 ORUFI12G15800 ORUFI04G26480 ORUFI08G06830 ORUFI03G37450 ORUFI03G20990 ORUFI11G19560 ORUFI07G01240 ORUFI08G12990 ORUFI04G02220
ORUFI02G39290 ORUFI03G02210 ORUFI02G12200 ORUFI02G31710 ORUFI07G17500 ORUFI05G04560 ORUFI05G03090 ORUFI04G14520 ORUFI08G17680 ORUFI12G14960 ORUFI07G12520 ORUFI05G19140 ORUFI01G09960 ORUFI07G07560 ORUFI02G13200 ORUFI05G24810 ORUFI08G24010 ORUFI08G11540 ORUFI09G18800 ORUFI01G24860 ORUFI06G04060 ORUFI11G21560 ORUFI05G01360 ORUFI12G02420 ORUFI05G13930
ORUFI05G26890 ORUFI06G24660 ORUFI01G09600 ORUFI05G29810 ORUFI05G07210 ORUFI05G09580 ORUFI06G13420 ORUFI02G03920 ORUFI01G44490 ORUFI05G09700 ORUFI06G26800 ORUFI02G08870 ORUFI06G03020 ORUFI09G05700 ORUFI02G08690 ORUFI02G09130 ORUFI02G18810 ORUFI06G23960 ORUFI04G19290 ORUFI08G17340 ORUFI01G43700 ORUFI02G39390 ORUFI05G29920 ORUFI04G07400 ORUFI06G06190
ORUFI07G22320 ORUFI05G29970 ORUFI10G07590 ORUFI03G17650 ORUFI08G05270 ORUFI04G24400 ORUFI07G24050 ORUFI02G16200 ORUFI02G32810 ORUFI04G00860 ORUFI08G08930 ORUFI02G01720 ORUFI02G21920 ORUFI01G35920 ORUFI03G28570 ORUFI07G05940 ORUFI04G11020 ORUFI01G01780 ORUFI09G10680 ORUFI04G20060 ORUFI05G04100 ORUFI01G44350 ORUFI09G17730 ORUFI10G11280 ORUFI01G26230
ORUFI02G01460 ORUFI04G05120 ORUFI03G11230 ORUFI01G13260 ORUFI02G21720 ORUFI05G18500 ORUFI12G17060 ORUFI10G18580 ORUFI02G07390 ORUFI02G35170 ORUFI06G28110 ORUFI08G25400 ORUFI04G15730 ORUFI01G22780 ORUFI08G07780 ORUFI04G00710 ORUFI07G19580 ORUFI07G00920 ORUFI05G28090 ORUFI01G15740 ORUFI08G11050 ORUFI02G29960 ORUFI07G18520 ORUFI08G01970 ORUFI04G31290
ORUFI02G01730 ORUFI05G16290 ORUFI10G13420 ORUFI09G18180 ORUFI01G06670 ORUFI03G04250 ORUFI03G14290 ORUFI09G17220 ORUFI01G08990 ORUFI08G25830 ORUFI02G14090 ORUFI04G06130 ORUFI04G05970 ORUFI01G48320 ORUFI03G06380 ORUFI03G04070 ORUFI10G18660 ORUFI07G23340 ORUFI11G12030 ORUFI03G00110 ORUFI02G15170 ORUFI03G13710 ORUFI10G01980 ORUFI10G11270 ORUFI12G12280
ORUFI09G11270 ORUFI01G21480 ORUFI08G07350 ORUFI12G05560 ORUFI03G30650 ORUFI02G12910 ORUFI05G10870 ORUFI01G28590 ORUFI08G01980 ORUFI03G13080 ORUFI04G26140 ORUFI02G28850 ORUFI03G27890 ORUFI02G16150 ORUFI10G15240 ORUFI07G24720 ORUFI11G15290 ORUFI01G07060 ORUFI02G19450 ORUFI07G13600 ORUFI01G26930 ORUFI05G10490 ORUFI07G00600 ORUFI12G05160 ORUFI01G22350
ORUFI04G29990 ORUFI08G25170 ORUFI01G02870 ORUFI04G07690 ORUFI02G08300 ORUFI01G44420 ORUFI01G37360 ORUFI05G23910 ORUFI10G12380 ORUFI04G27150 ORUFI06G18820 ORUFI08G14270 ORUFI02G13160 ORUFI04G20880 ORUFI12G21870 ORUFI12G04280 ORUFI08G09120 ORUFI07G15190 ORUFI03G17960 ORUFI06G05320 ORUFI02G27380 ORUFI08G22020 ORUFI05G02070 ORUFI01G02960 ORUFI10G04680
ORUFI02G23400 ORUFI03G37340 ORUFI02G07200 ORUFI08G01010 ORUFI03G38170 ORUFI03G29490 ORUFI09G10730 ORUFI07G21080 ORUFI06G01290 ORUFI11G15160 ORUFI09G17850 ORUFI03G18340 ORUFI05G14620 ORUFI05G01620 ORUFI11G01100 ORUFI11G12510 ORUFI01G04410 ORUFI07G11490 ORUFI11G07840 ORUFI09G07350 ORUFI07G00950 ORUFI06G02900 ORUFI03G09990 ORUFI06G07930 ORUFI08G02310
EPlORUG00000002317 ORUFI03G28340 ORUFI01G06730 ORUFI02G04710 ORUFI07G08250 ORUFI09G20450 ORUFI05G21820 ORUFI12G22210 ORUFI03G27980 ORUFI02G09290 ORUFI03G21640 ORUFI10G00330 ORUFI12G03140 ORUFI05G10290 ORUFI12G17630 ORUFI03G10680 ORUFI11G24450 ORUFI09G10260 ORUFI01G06840 ORUFI07G15370 ORUFI08G16330 ORUFI12G16510 ORUFI05G26550 ORUFI10G15340 ORUFI04G04500

Regulon: ORUFI01G43320 targets
